MapMan bin: Protein biosynthesis > translation initiation > Pre-Initiation Complex (PIC) module > eIF2 Met-tRNA binding factor activity > eIF2 Met-tRNA binding factor complex
Species: Daucus carota
Database: MapMan bin assignment (PLAZA 5.0)
Identifier: 17.4.1.2.1
Parent bin: Protein biosynthesis > translation initiation > Pre-Initiation Complex (PIC) module > eIF2 Met-tRNA binding factor activity
Child terms with annotated genes: Protein biosynthesis > translation initiation > Pre-Initiation Complex (PIC) module > eIF2 Met-tRNA binding factor activity > eIF2 Met-tRNA binding factor complex > component eIF2-alpha (2); Protein biosynthesis > translation initiation > Pre-Initiation Complex (PIC) module > eIF2 Met-tRNA binding factor activity > eIF2 Met-tRNA binding factor complex > component eIF2-beta (3); Protein biosynthesis > translation initiation > Pre-Initiation Complex (PIC) module > eIF2 Met-tRNA binding factor activity > eIF2 Met-tRNA binding factor complex > component eIF2-gamma (2)

Protein biosynthesis > translation initiation > Pre-Initiation Complex (PIC) module > eIF2 Met-tRNA binding factor activity > eIF2 Met-tRNA binding factor complex > component eIF2-alpha (2):
- DCAR_027068
- DCAR_030520

Protein biosynthesis > translation initiation > Pre-Initiation Complex (PIC) module > eIF2 Met-tRNA binding factor activity > eIF2 Met-tRNA binding factor complex > component eIF2-beta (3):
- DCAR_000505
- DCAR_004793
- DCAR_031211

Protein biosynthesis > translation initiation > Pre-Initiation Complex (PIC) module > eIF2 Met-tRNA binding factor activity > eIF2 Met-tRNA binding factor complex > component eIF2-gamma (2):
DCAR_023289 DCAR_002471
